Pyrimidine metabolism - Bartonella apis
KEGG pathway bapi00240
Organism: Bartonella apis (Prokaryotes > Bacteria > Alphaproteobacteria > Bartonella)
Derived from the reference map by orthology, which does not show that the pathway is active here.
Class: Metabolism > Nucleotide metabolism

## Pyrimidine deoxyribonucleotide biosynthesis, UDP => dTTP (module M00938, complete in this genome)
Step 1: UDP => dUDP. dUDP + Thioredoxin disulfide + H2O <=> Thioredoxin + UDP (R02018, EC 1.17.4.1). Catalysed by ribonucleoside-diphosphate reductase alpha chain: BBC0122_006460, BBC0122_010190; ribonucleoside-diphosphate reductase beta chain: BBC0122_006470.
Step 2: dUDP <=> dUTP. ATP + dUDP <=> ADP + dUTP (R02331, EC 2.7.4.6). Catalysed by nucleoside-diphosphate kinase: BBC0122_008880.
Step 3: dUTP => dUMP. dUTP + H2O <=> dUMP + Diphosphate (R02100, EC 3.6.1.23). Catalysed by dUTP diphosphatase: BBC0122_022230.
Step 4: dUMP => dTMP. dUMP + 5,10-Methylenetetrahydrofolate <=> Dihydrofolate + dTMP (R02101, EC 2.1.1.45). Catalysed by thymidylate synthase: BBC0122_010110.
Step 5: dTMP => dTDP. ATP + dTMP <=> ADP + dTDP (R02094, EC 2.7.4.9). Catalysed by dTMP kinase: BBC0122_011680.
Step 6: dTDP <=> dTTP. ATP + dTDP <=> ADP + dTTP (R02093, EC 2.7.4.6). Catalysed by nucleoside-diphosphate kinase: BBC0122_008880.

## Pyrimidine ribonucleotide biosynthesis, UMP => UDP/UTP,CDP/CTP (module M00052, complete in this genome)
Step 1: UMP <=> UDP. ATP + UMP <=> ADP + UDP (R00158, EC 2.7.4.22). Catalysed by uridylate kinase: BBC0122_009910.
Step 2: UDP <=> UTP. ATP + UDP <=> ADP + UTP (R00156, EC 2.7.4.6). Catalysed by nucleoside-diphosphate kinase: BBC0122_008880.
Step 3: UTP => CTP. ATP + UTP + Ammonia <=> ADP + Orthophosphate + CTP (R00571, EC 6.3.4.2). Catalysed by CTP synthase: BBC0122_009230. Alternatively: ATP + UTP + L-Glutamine + H2O <=> ADP + Orthophosphate + CTP + L-Glutamate (R00573, EC 6.3.4.2). Catalysed by CTP synthase: BBC0122_009230.
Step 4: CTP <=> CDP. ATP + CDP <=> ADP + CTP (R00570, EC 2.7.4.6). Catalysed by nucleoside-diphosphate kinase: BBC0122_008880.

## Deoxyribonucleotide biosynthesis, ADP/GDP/CDP/UDP => dATP/dGTP/dCTP/dUTP (module M00053, complete in this genome)
Step 1: ADP => dADP. dADP + Thioredoxin disulfide + H2O <=> Thioredoxin + ADP (R02017, EC 1.17.4.1). Catalysed by ribonucleoside-diphosphate reductase alpha chain: BBC0122_006460, BBC0122_010190; ribonucleoside-diphosphate reductase beta chain: BBC0122_006470.
Step 2: dADP => dATP. ATP + dADP <=> ADP + dATP (R01137, EC 2.7.4.6). Catalysed by nucleoside-diphosphate kinase: BBC0122_008880.
Step 3: New starting compound: GDP => dGDP. dGDP + Thioredoxin disulfide + H2O <=> GDP + Thioredoxin (R02019, EC 1.17.4.1). Catalysed by ribonucleoside-diphosphate reductase alpha chain: BBC0122_006460, BBC0122_010190; ribonucleoside-diphosphate reductase beta chain: BBC0122_006470.
Step 4: dGDP => dGTP. ATP + dGDP <=> ADP + dGTP (R01857, EC 2.7.4.6). Catalysed by nucleoside-diphosphate kinase: BBC0122_008880.
Step 5: New starting compound: CDP => dCDP. dCDP + Thioredoxin disulfide + H2O <=> Thioredoxin + CDP (R02024, EC 1.17.4.1). Catalysed by ribonucleoside-diphosphate reductase alpha chain: BBC0122_006460, BBC0122_010190; ribonucleoside-diphosphate reductase beta chain: BBC0122_006470.
Step 6: dCDP <=> dCTP. ATP + dCDP <=> ADP + dCTP (R02326, EC 2.7.4.6). Catalysed by nucleoside-diphosphate kinase: BBC0122_008880.
Step 7: New starting compound: UDP => dUDP. Reaction R02018 (BBC0122_006460, BBC0122_010190, BBC0122_006470), as in step 1 of module M00938.
Step 8: dUDP <=> dUTP. Reaction R02331 (BBC0122_008880), as in step 2 of module M00938.

## De novo pyrimidine biosynthesis, glutamine (+ PRPP) => UMP (module M00051, partly present)
Step 1: L-Glutamine => Carbamoyl phosphate. 2 ATP + L-Glutamine + HCO3- + H2O <=> 2 ADP + Orthophosphate + L-Glutamate + Carbamoyl phosphate (R00575, EC 6.3.5.5). Catalysed by carbamoyl-phosphate synthase large subunit: BBC0122_016060; carbamoyl-phosphate synthase small subunit: BBC0122_016030.
Step 2: Carbamoyl phosphate => N-Carbamoyl-L-aspartate. Carbamoyl phosphate + L-Aspartate <=> Orthophosphate + N-Carbamoyl-L-aspartate (R01397, EC 2.1.3.2). Catalysed by aspartate carbamoyltransferase catalytic subunit: BBC0122_012900.
Step 3: N-Carbamoyl-L-aspartate <=> (S)-Dihydroorotate. (S)-Dihydroorotate + H2O <=> N-Carbamoyl-L-aspartate (R01993, EC 3.5.2.3). Catalysed by dihydroorotase: BBC0122_008430, BBC0122_012910.
Step 4: (S)-Dihydroorotate <=> Orotate. (S)-Dihydroorotate + Quinone <=> Orotate + Hydroquinone (R01868, EC 1.3.5.2). Catalysed by dihydroorotate dehydrogenase: BBC0122_021470.
Step 5: Orotate + 5-Phospho-alpha-D-ribose 1-diphosphate <=> Orotidine 5'-phosphate. Orotidine 5'-phosphate + Diphosphate <=> Orotate + 5-Phospho-alpha-D-ribose 1-diphosphate (R01870, EC 2.4.2.10). Catalysed by orotate phosphoribosyltransferase: BBC0122_008270.
Step 6: Orotidine 5'-phosphate => UMP. Orotidine 5'-phosphate <=> UMP + CO2 (R00965, EC 4.1.1.23). Catalysed by orotidine-5'-phosphate decarboxylase: BBC0122_018130.

## Further reactions
* 3-Ureidopropionate => beta-Alanine. 3-Ureidopropionate + H2O <=> beta-Alanine + CO2 + Ammonia (R00905, EC 3.5.1.6). Catalysed by beta-ureidopropionase / N-carbamoyl-L-amino-acid hydrolase: BBC0122_003990.
* (R)-3-Ureidoisobutyrate => (R)-3-Amino-2-methylpropanoate. (R)-3-Ureidoisobutyrate + H2O <=> (R)-3-Amino-2-methylpropanoate + CO2 + Ammonia (R04666, EC 3.5.1.6). Catalysed by beta-ureidopropionase / N-carbamoyl-L-amino-acid hydrolase: BBC0122_003990.
* Uracil => UMP. UMP + Diphosphate <=> Uracil + 5-Phospho-alpha-D-ribose 1-diphosphate (R00966, EC 2.4.2.9). Catalysed by uracil phosphoribosyltransferase: BBC0122_002060.
* UMP => Uridine. UMP + H2O <=> Uridine + Orthophosphate (R00963, EC 3.1.3.5). Catalysed by 5'/3'-nucleotidase: BBC0122_009070.
* dUMP => dUDP. ATP + dUMP <=> ADP + dUDP (R02098, EC 2.7.4.9). Catalysed by dTMP kinase: BBC0122_011680.
* dUMP => Deoxyuridine. dUMP + H2O <=> Deoxyuridine + Orthophosphate (R02102, EC 3.1.3.5, 3.1.3.89). Catalysed by 5'/3'-nucleotidase: BBC0122_009070; 5'-nucleotidase: BBC0122_008410.
* dTMP => Thymidine. dTMP + H2O <=> Thymidine + Orthophosphate (R01569, EC 3.1.3.5, 3.1.3.89). Catalysed by 5'/3'-nucleotidase: BBC0122_009070; 5'-nucleotidase: BBC0122_008410.
* dTTP => dTMP. dTTP + H2O <=> dTMP + Diphosphate (R11323, EC 3.6.1.9, 3.6.1.-). Catalysed by nucleoside triphosphate diphosphatase: BBC0122_010530; nucleoside triphosphate pyrophosphatase: BBC0122_000020, BBC0122_022040.
* UTP => UMP. UTP + H2O <=> UMP + Diphosphate (R00662, EC 3.6.1.9, 3.6.1.-). Catalysed by nucleoside triphosphate diphosphatase: BBC0122_010530; nucleoside triphosphate pyrophosphatase: BBC0122_000020, BBC0122_022040.
* CTP => CMP. CTP + H2O <=> CMP + Diphosphate (R00515, EC 3.6.1.9, 3.6.1.-). Catalysed by nucleoside triphosphate diphosphatase: BBC0122_010530; nucleoside triphosphate pyrophosphatase: BBC0122_000020, BBC0122_022040.
* CMP => Cytidine. CMP + H2O <=> Cytidine + Orthophosphate (R00511, EC 3.1.3.5). Catalysed by 5'/3'-nucleotidase: BBC0122_009070.
* CMP <=> CDP. ATP + CMP <=> ADP + CDP (R00512, EC 2.7.4.25). Catalysed by CMP/dCMP kinase: BBC0122_002470.
* dCMP => Deoxycytidine. dCMP + H2O <=> Deoxycytidine + Orthophosphate (R01664, EC 3.1.3.5, 3.1.3.89). Catalysed by 5'/3'-nucleotidase: BBC0122_009070; 5'-nucleotidase: BBC0122_008410.
* dCMP <=> dCDP. ATP + dCMP <=> ADP + dCDP (R01665, EC 2.7.4.25). Catalysed by CMP/dCMP kinase: BBC0122_002470.
* 2'-Deoxy-5-hydroxymethylcytidine-5'-diphosphate => 2'-Deoxy-5-hydroxymethylcytidine-5'-triphosphate. 2'-Deoxy-5-hydroxymethylcytidine-5'-diphosphate + ATP <=> 2'-Deoxy-5-hydroxymethylcytidine-5'-triphosphate + ADP (R00139, EC 2.7.4.6). Catalysed by nucleoside-diphosphate kinase: BBC0122_008880.
* dCTP => dUTP. dCTP + H2O <=> dUTP + Ammonia (R02325, EC 3.5.4.13). Catalysed by dCTP deaminase: BBC0122_003320.
* 2',3'-Cyclic UMP => 3'-UMP. 2',3'-Cyclic UMP + H2O <=> 3'-UMP (R03538, EC 3.1.4.16). Catalysed by 2',3'-cyclic-nucleotide 2'-phosphodiesterase: BBC0122_022600.
* 3'-UMP => Uridine. 3'-UMP + H2O <=> Uridine + Orthophosphate (R01877, EC 3.1.3.6). Catalysed by 5'/3'-nucleotidase: BBC0122_009070.
* 2',3'-Cyclic CMP => 3'-CMP. 2',3'-Cyclic CMP + H2O <=> 3'-CMP (R03929, EC 3.1.4.16). Catalysed by 2',3'-cyclic-nucleotide 2'-phosphodiesterase: BBC0122_022600.
* 3'-CMP => Cytidine. 3'-CMP + H2O <=> Cytidine + Orthophosphate (R02370, EC 3.1.3.6). Catalysed by 5'/3'-nucleotidase: BBC0122_009070.

## Modules complete in this genome
* Pyrimidine ribonucleotide biosynthesis, UMP => UDP/UTP,CDP/CTP (M00052)
* Deoxyribonucleotide biosynthesis, ADP/GDP/CDP/UDP => dATP/dGTP/dCTP/dUTP (M00053)
* Pyrimidine deoxyribonucleotide biosynthesis, UDP => dTTP (M00938)
